# Araha.12093s0003 targets

Organism: Arabidopsis halleri
Source: PlantRegMap
Method: promoter scan with the factor's binding motif, no further support

Genes with the motif in their promoter (592):
Araha.23599s0007, Araha.1212s0009, Araha.10294s0031, Araha.1164s0003, Araha.26186s0006, Araha.1089s0008, Araha.72070s0001, Araha.42864s0002, Araha.3403s0035, Araha.43573s0001, Araha.2232s0006, Araha.24912s0001, Araha.2214s0005, Araha.22420s0001, Araha.47465s0001, Araha.18456s0003, Araha.6538s0007, Araha.11377s0002, Araha.3224s0004, Araha.1138s0024, Araha.1610s0007, Araha.3806s0003, Araha.1610s0006, Araha.5821s0008, Araha.0802s0001,
Araha.19195s0003, Araha.19997s0004, Araha.17796s0001, Araha.1852s0003, Araha.18075s0006, Araha.16377s0001, Araha.2152s0027, Araha.3205s0006, Araha.4309s0009, Araha.7955s0013, Araha.10844s0002, Araha.1644s0004, Araha.18825s0002, Araha.0550s0036, Araha.6780s0003, Araha.12824s0006, Araha.16481s0001, Araha.0550s0050, Araha.15719s0003, Araha.1138s0026, Araha.8967s0006, Araha.5436s0001, Araha.13048s0006, Araha.37986s0002, Araha.6205s0001,
Araha.20369s0002, Araha.1325s0004, Araha.10341s0001, Araha.10616s0003, Araha.2722s0010, Araha.26860s0002, Araha.2822s0003, Araha.12732s0002, Araha.6616s0003, Araha.23762s0003, Araha.0018s0025, Araha.11002s0001, Araha.33366s0005, Araha.12937s0001, Araha.55561s0001, Araha.37876s0002, Araha.2866s0004, Araha.54322s0002, Araha.13143s0003, Araha.15942s0001, Araha.5843s0005, Araha.3495s0019, Araha.20098s0001, Araha.19287s0004, Araha.61611s0001,
Araha.4056s0023, Araha.15627s0009, Araha.11551s0016, Araha.6249s0002, Araha.4765s0014, Araha.51944s0001, Araha.22349s0001, Araha.27825s0002, Araha.3806s0005, Araha.1654s0005, Araha.10517s0002, Araha.18696s0001, Araha.0443s0007, Araha.2792s0005, Araha.1138s0032, Araha.12281s0002, Araha.33118s0001, Araha.3440s0001, Araha.1819s0002, Araha.12146s0002, Araha.5006s0008, Araha.2310s0020, Araha.9181s0001, Araha.4425s0013, Araha.5597s0005,
Araha.3105s0046, Araha.7838s0001, Araha.4538s0006, Araha.21886s0001, Araha.34053s0001, Araha.5854s0009, Araha.31673s0012, Araha.22287s0008, Araha.5749s0004, Araha.24446s0002, Araha.4280s0011, Araha.29448s0001, Araha.1975s0009, Araha.22300s0002, Araha.21010s0004, Araha.63487s0002, Araha.2148s0003, Araha.14419s0001, Araha.37046s0001, Araha.7513s0002, Araha.11737s0005, Araha.33603s0001, Araha.10390s0002, Araha.61402s0001, Araha.2474s0030,
Araha.7829s0001, Araha.25676s0010, Araha.8450s0001, Araha.7802s0004, Araha.8802s0001, Araha.2597s0001, Araha.6542s0002, Araha.0238s0003, Araha.30680s0008, Araha.38043s0002, Araha.9642s0002, Araha.9569s0005, Araha.28272s0006, Araha.40600s0003, Araha.3105s0049, Araha.10656s0007, Araha.11372s0009, Araha.5092s0009, Araha.27014s0002, Araha.6424s0013, Araha.15123s0001, Araha.45099s0001, Araha.44556s0003, Araha.10017s0003, Araha.25874s0010,
Araha.56555s0001, Araha.0408s0004, Araha.0395s0009, Araha.11664s0007, Araha.17027s0002, Araha.8056s0002, Araha.11756s0113, Araha.18658s0003, Araha.4429s0005, Araha.14084s0002, Araha.11782s0005, Araha.4538s0018, Araha.5607s0001, Araha.10097s0001, Araha.1071s0004, Araha.43003s0004, Araha.14319s0006, Araha.28382s0002, Araha.24211s0001, Araha.9459s0001, Araha.2561s0013, Araha.3974s0006, Araha.0529s0013, Araha.7621s0001, Araha.39256s0001,
Araha.5101s0003, Araha.4820s0018, Araha.5006s0007, Araha.24282s0001, Araha.3390s0006, Araha.14213s0001, Araha.7989s0008, Araha.54171s0002, Araha.12125s0001, Araha.54390s0002, Araha.7513s0016, Araha.1612s0018, Araha.23419s0001, Araha.12210s0009, Araha.18658s0002, Araha.13660s0003, Araha.1853s0002, Araha.6970s0015, Araha.29531s0010, Araha.1445s0002, Araha.57029s0002, Araha.0746s0003, Araha.7402s0001, Araha.45389s0002, Araha.30365s0005,
Araha.5134s0001, Araha.44283s0001, Araha.3727s0002, Araha.22119s0003, Araha.24257s0005, Araha.11261s0001, Araha.18890s0004, Araha.6396s0005, Araha.12291s0003, Araha.14366s0004, Araha.6793s0002, Araha.42842s0002, Araha.5929s0001, Araha.0661s0012, Araha.22556s0006, Araha.0276s0003, Araha.11658s0006, Araha.16874s0003, Araha.29195s0001, Araha.15352s0006, Araha.2933s0007, Araha.34090s0001, Araha.22350s0003, Araha.25089s0009, Araha.1197s0010,
Araha.9617s0010, Araha.30133s0003, Araha.22931s0001, Araha.12807s0002, Araha.2867s0002, Araha.6052s0005, Araha.38956s0002, Araha.36085s0001, Araha.4704s0002, Araha.18459s0016, Araha.32701s0003, Araha.1589s0002, Araha.13904s0001, Araha.2389s0026, Araha.0391s0001, Araha.30054s0001, Araha.12263s0003, Araha.13672s0010, Araha.36709s0003, Araha.17080s0011, Araha.37983s0002, Araha.2214s0021, Araha.24158s0008, Araha.2965s0002, Araha.1089s0012,
Araha.35673s0002, Araha.5004s0007, Araha.11372s0010, Araha.14782s0003, Araha.57301s0001, Araha.56939s0001, Araha.1682s0009, Araha.3578s0008, Araha.14454s0002, Araha.31151s0002, Araha.5259s0006, Araha.18696s0002, Araha.0022s0001, Araha.29107s0001, Araha.28706s0002, Araha.27544s0005, Araha.4882s0001, Araha.3358s0010, Araha.22723s0001, Araha.9110s0003, Araha.26329s0002, Araha.13949s0006, Araha.3134s0007, Araha.1138s0023, Araha.15627s0026,
Araha.4433s0012, Araha.7399s0004, Araha.35944s0002, Araha.45242s0001, Araha.42225s0001, Araha.3975s0002, Araha.12798s0019, Araha.40357s0004, Araha.22349s0002, Araha.5002s0005, Araha.11355s0002, Araha.14605s0001, Araha.5184s0004, Araha.4860s0014, Araha.23617s0001, Araha.0513s0004, Araha.4599s0002, Araha.35673s0003, Araha.30488s0001, Araha.11265s0006, Araha.23593s0001, Araha.34716s0001, Araha.3124s0001, Araha.55613s0001, Araha.5366s0014,
Araha.2301s0001, Araha.9214s0002, Araha.7652s0001, Araha.11756s0310, Araha.8678s0006, Araha.16798s0003, Araha.27367s0001, Araha.27115s0001, Araha.41179s0003, Araha.13360s0006, Araha.4744s0008, Araha.1304s0011, Araha.13659s0001, Araha.14645s0001, Araha.4599s0001, Araha.25042s0001, Araha.3842s0004, Araha.13672s0014, Araha.27810s0003, Araha.26860s0005, Araha.21360s0004, Araha.1614s0003, Araha.9616s0001, Araha.25827s0003, Araha.4069s0001,
Araha.18444s0004, Araha.7206s0003, Araha.14261s0001, Araha.17452s0007, Araha.0064s0001, Araha.3367s0002, Araha.3206s0003, Araha.7562s0016, Araha.59708s0001, Araha.0881s0017, Araha.0656s0017, Araha.3417s0001, Araha.3425s0002, Araha.0650s0024, Araha.5421s0010, Araha.4229s0015, Araha.20298s0001, Araha.0028s0010, Araha.34644s0001, Araha.13863s0006, Araha.11900s0007, Araha.49920s0001, Araha.18479s0008, Araha.2099s0013, Araha.26942s0011,
Araha.35435s0001, Araha.10766s0010, Araha.5856s0011, Araha.47651s0003, Araha.18319s0003, Araha.18276s0002, Araha.19845s0008, Araha.9925s0004, Araha.12834s0003, Araha.6310s0008, Araha.6635s0001, Araha.18909s0002, Araha.29374s0002, Araha.1062s0009, Araha.12072s0003, Araha.4538s0014, Araha.10781s0001, Araha.38479s0002, Araha.1373s0011, Araha.2474s0008, Araha.8095s0004, Araha.4847s0005, Araha.6551s0004, Araha.3365s0017, Araha.0358s0002,
Araha.6467s0017, Araha.19205s0003, Araha.18459s0022, Araha.24867s0003, Araha.8306s0012, Araha.4197s0022, Araha.24076s0001, Araha.18444s0008, Araha.0684s0002, Araha.57849s0001, Araha.4921s0003, Araha.1382s0001, Araha.5092s0007, Araha.24710s0005, Araha.39200s0002, Araha.14295s0001, Araha.7188s0009, Araha.6604s0011, Araha.1610s0023, Araha.56292s0001, Araha.2057s0001, Araha.17647s0002, Araha.54570s0001, Araha.6213s0007, Araha.10736s0011,
Araha.34834s0004, Araha.0395s0008, Araha.35673s0005, Araha.18038s0001, Araha.19559s0002, Araha.1420s0017, Araha.3696s0003, Araha.1325s0005, Araha.25327s0005, Araha.8439s0003, Araha.1272s0002, Araha.4425s0016, Araha.36252s0001, Araha.65638s0001, Araha.10539s0003, Araha.14813s0016, Araha.4092s0007, Araha.23115s0001, Araha.2637s0013, Araha.17434s0001, Araha.0299s0002, Araha.12605s0015, Araha.4857s0001, Araha.14723s0003, Araha.6334s0005,
Araha.12494s0002, Araha.0709s0002, Araha.11756s0183, Araha.2687s0010, Araha.52913s0001, Araha.7254s0003, Araha.11909s0001, Araha.10772s0003, Araha.14898s0003, Araha.18545s0006, Araha.0028s0013, Araha.4185s0003, Araha.5052s0006, Araha.14813s0009, Araha.64955s0001, Araha.2596s0001, Araha.63600s0001, Araha.5796s0002, Araha.6282s0002, Araha.3706s0003, Araha.4538s0003, Araha.7955s0008, Araha.22749s0003, Araha.44080s0002, Araha.22753s0002,
Araha.1932s0002, Araha.30488s0002, Araha.14231s0006, Araha.22349s0005, Araha.0773s0003, Araha.44066s0001, Araha.11756s0276, Araha.4203s0004, Araha.1311s0001, Araha.3437s0002, Araha.67155s0001, Araha.12937s0002, Araha.38280s0001, Araha.6213s0001, Araha.6970s0017, Araha.2214s0001, Araha.2699s0012, Araha.3147s0003, Araha.24650s0006, Araha.4802s0005, Araha.45701s0001, Araha.14840s0004, Araha.13676s0002, Araha.3111s0002, Araha.13455s0001,
Araha.4092s0021, Araha.18448s0004, Araha.18459s0008, Araha.2415s0005, Araha.10499s0006, Araha.5499s0001, Araha.34731s0001, Araha.2124s0006, Araha.0391s0017, Araha.5144s0008, Araha.2597s0010, Araha.23250s0004, Araha.10219s0010, Araha.24076s0003, Araha.35000s0002, Araha.17303s0002, Araha.12817s0007, Araha.27014s0003, Araha.9672s0004, Araha.4881s0003, Araha.12168s0006, Araha.67621s0002, Araha.70558s0001, Araha.1928s0001, Araha.27173s0006,
Araha.12648s0001, Araha.45364s0001, Araha.8614s0010, Araha.64546s0001, Araha.29546s0005, Araha.56816s0002, Araha.27964s0003, Araha.24198s0001, Araha.6699s0007, Araha.27017s0001, Araha.58605s0001, Araha.9570s0010, Araha.4496s0002, Araha.22749s0002, Araha.1482s0005, Araha.3144s0001, Araha.3365s0001, Araha.9285s0001, Araha.1407s0048, Araha.25978s0004, Araha.1153s0007, Araha.23511s0001, Araha.8830s0008, Araha.23688s0002, Araha.1323s0015,
Araha.8678s0005, Araha.10789s0003, Araha.19815s0001, Araha.17470s0017, Araha.27592s0002, Araha.8056s0003, Araha.3111s0008, Araha.5054s0002, Araha.6872s0009, Araha.1612s0006, Araha.6174s0008, Araha.24955s0001, Araha.15529s0001, Araha.27335s0001, Araha.27670s0001, Araha.4802s0004, Araha.9617s0009, Araha.14819s0003, Araha.27417s0001, Araha.41373s0003, Araha.25299s0010, Araha.24952s0002, Araha.8590s0001, Araha.15624s0001, Araha.17267s0002,
Araha.19926s0004, Araha.35673s0004, Araha.4536s0006, Araha.12281s0003, Araha.11909s0005, Araha.1219s0001, Araha.37462s0001, Araha.9823s0001, Araha.13428s0002, Araha.45956s0001, Araha.0303s0007, Araha.31732s0001, Araha.2389s0023, Araha.27797s0006, Araha.30686s0001, Araha.5658s0002, Araha.20058s0003, Araha.0525s0001, Araha.2506s0009, Araha.3284s0010, Araha.33192s0001, Araha.4820s0004, Araha.12428s0009, Araha.9059s0005, Araha.14073s0002,
Araha.1610s0016, Araha.45976s0002, Araha.12281s0004, Araha.3199s0012, Araha.40216s0002, Araha.7679s0001, Araha.12744s0001, Araha.1304s0013, Araha.9776s0004, Araha.11325s0007, Araha.6793s0003, Araha.67943s0001, Araha.14319s0005, Araha.2296s0009, Araha.34184s0001, Araha.27339s0001, Araha.1831s0001
